XMP biosynthesis via salvage pathway in Mammaliicoccus stepanovicii

Class: Purine metabolism. Proteins placed by automatic annotation (unreviewed entries).

Sub-pathway: XMP from xanthine
Step 1 of 1: xanthine phosphoribosyltransferase (EC 2.4.2.22). Genes: xprT (SAMEA4384403_02457, A0A240AET3)
  XMP + diphosphate = xanthine + 5-phospho-alpha-D-ribose 1-diphosphate [RHEA:10800]
